citreoisocoumarin and bikisocoumarin biosynthesis in Penicillium fuscoglaucum
Subsystem of Pfuscoglaucum (Penicillium-GEMs), a genome-scale metabolic model of Penicillium fuscoglaucum. It holds 4 reactions and 1 gene.
The model file names no subsystems; reactions are grouped by the subsystem or pathway that their identifiers have in BiGG, VMH, KEGG or MetaCyc, so a group may be only a fragment of its pathway.

reaction | equation | compartment | EC | gene rule | PMID
no name ENZRXN-24102 | nonadecane-2,4,6,8,10,12,14,16,18-nononyl-[acp] → 2 H2O + 2-[4-(2,4-dihydroxy-6-methylphenyl)-2,4-dioxobutyl]-4,6-dihydroxybenzoyl-[acp] | CCO-CYTOSOL | - | unknown gene | -
no name ENZRXN-24103 | 2-[4-(2,4-dihydroxy-6-methylphenyl)-2,4-dioxobutyl]-4,6-dihydroxybenzoyl-[acp] → a holo-[acyl-carrier protein] + bikisocoumarin | CCO-CYTOSOL | - | unknown gene | -
no name ENZRXN-24098 | 3,5,7,9,11,13-hexaoxotetradecanoyl-[acp] → 2,4-dihydroxy 6-(2,4,6-trioxoheptyl)benzoyl-[acp] + H2O | CCO-CYTOSOL | - | PfusFM041S053-1g08337 | -
no name ENZRXN-24099 | H+ + 2,4-dihydroxy 6-(2,4,6-trioxoheptyl)benzoyl-[acp] + NAD(P)H → NAD(P)+ + citreoisocoumarin + a holo-[acyl-carrier protein] | CCO-CYTOSOL | - | PfusFM041S053-1g08337 | -